# Nicotinate and nicotinamide metabolism - Cellulophaga baltica NN016038
KEGG pathway cbal00760
Organism: Cellulophaga baltica NN016038 (Prokaryotes > Bacteria > Bacteroidota > Cellulophaga)
Derived from the reference map by orthology, which does not show that the pathway is active here.
Class: Metabolism > Metabolism of cofactors and vitamins

## NAD biosynthesis, aspartate => quinolinate => NAD (module M00115, partly present)
Step 1: L-Aspartate => Iminoaspartate. Reaction R00481 or R07410 or R07407. No gene is listed for this step.
Step 2: Iminoaspartate => Quinolinate. Reaction R04292. No gene is listed for this step.
Step 3: Quinolinate => Nicotinate D-ribonucleotide. Nicotinate D-ribonucleotide + Diphosphate + CO2 <=> Quinolinate + 5-Phospho-alpha-D-ribose 1-diphosphate (R03348, EC 2.4.2.19). Catalysed by nicotinate-nucleotide pyrophosphorylase (carboxylating): M667_17940.
Step 4: Nicotinate D-ribonucleotide <=> Deamino-NAD+. ATP + Nicotinate D-ribonucleotide <=> Diphosphate + Deamino-NAD+ (R03005, EC 2.7.7.18). Catalysed by nicotinate-nucleotide adenylyltransferase: M667_06195.
Step 5: Deamino-NAD+ => NAD+. ATP + Deamino-NAD+ + Ammonia <=> AMP + Diphosphate + NAD+ (R00189, EC 6.3.1.5). Catalysed by NAD+ synthase: M667_08300.

## Further reactions
* Succinate semialdehyde => Succinate. Succinate semialdehyde + NAD+ + H2O <=> Succinate + NADH + H+ (R00713, EC 1.2.1.16). Catalysed by succinate-semialdehyde dehydrogenase / glutarate-semialdehyde dehydrogenase: M667_16355, M667_16370, M667_19560.
* Succinate semialdehyde => Succinate. Succinate semialdehyde + NADP+ + H2O <=> Succinate + NADPH + H+ (R00714, EC 1.2.1.16, 1.2.1.79). Catalysed by succinate-semialdehyde dehydrogenase / glutarate-semialdehyde dehydrogenase: M667_16355, M667_16370, M667_19560.
* Nicotinate D-ribonucleotide => Nicotinate D-ribonucleoside. Nicotinate D-ribonucleotide + H2O <=> Nicotinate D-ribonucleoside + Orthophosphate (R03346, EC 3.1.3.5). Catalysed by 5'-nucleotidase: M667_17690; 5'/3'-nucleotidase: M667_02415.
* Nicotinate D-ribonucleoside <=> Nicotinate. Nicotinate D-ribonucleoside + Orthophosphate <=> Nicotinate + alpha-D-Ribose 1-phosphate + H+ (R02295, EC 2.4.2.1). Catalysed by purine-nucleoside phosphorylase: M667_02545.
* Nicotinamide D-ribonucleotide <=> NAD+. ATP + Nicotinamide D-ribonucleotide <=> Diphosphate + NAD+ (R00137, EC 2.7.7.18). Catalysed by nicotinate-nucleotide adenylyltransferase: M667_06195.
* NAD+ => NADP+. ATP + NAD+ <=> ADP + NADP+ (R00104, EC 2.7.1.23). Catalysed by NAD+ kinase: ppnK (M667_07965).
* NAD+ => Nicotinamide. NAD+ + Histone N6-acetyl-L-lysine + H2O <=> Nicotinamide + Histone-L-lysine + O-Acetyl-ADP-ribose + H+ (R10633, EC 2.3.1.286). Catalysed by NAD-dependent protein deacetylase/lipoamidase: M667_18010.
* NAD+ => Nicotinamide. NAD+ + Protein N6-acetyl-L-lysine + H2O <=> Nicotinamide + Protein lysine + O-Acetyl-ADP-ribose + H+ (R10634, EC 2.3.1.286). Catalysed by NAD-dependent protein deacetylase/lipoamidase: M667_18010.
* Nicotinamide D-ribonucleotide <=> Nicotinamide. Nicotinamide D-ribonucleotide + Diphosphate <=> Nicotinamide + 5-Phospho-alpha-D-ribose 1-diphosphate (R01271, EC 2.4.2.12). Catalysed by nicotinamide phosphoribosyltransferase: M667_16020.
* Nicotinamide D-ribonucleotide => Nicotinamide-beta-riboside. Nicotinamide D-ribonucleotide + H2O <=> Nicotinamide-beta-riboside + Orthophosphate (R02323, EC 3.1.3.5). Catalysed by 5'-nucleotidase: M667_17690; 5'/3'-nucleotidase: M667_02415.
* Nicotinamide-beta-riboside <=> Nicotinamide. Nicotinamide-beta-riboside + Orthophosphate <=> Nicotinamide + alpha-D-Ribose 1-phosphate (R02294, EC 2.4.2.1). Catalysed by purine-nucleoside phosphorylase: M667_02545.
